NAD(+) biosynthesis in Planktothrix agardhii NIVA-CYA 126/8

Class: Cofactor biosynthesis. Proteins placed by automatic annotation (unreviewed entries).

Sub-pathway: iminoaspartate from L-aspartate (oxidase route)
Step 1 of 1: L-aspartate oxidase (EC 1.4.3.16). Genes: nadB (A19Y_1045, A0A073CQ51)
  L-aspartate + O2 = iminosuccinate + H2O2 [RHEA:25876]

Sub-pathway: quinolinate from iminoaspartate
Step 1 of 1: quinolinate synthase (EC 2.5.1.72). Genes: nadA (A19Y_1547, A0A073CFW3)
  iminosuccinate + dihydroxyacetone phosphate = quinolinate + phosphate + 2 H2O + H(+) [RHEA:25888]

Sub-pathway: nicotinate D-ribonucleotide from quinolinate
Step 1 of 1: nicotinate-nucleotide diphosphorylase (carboxylating) (EC 2.4.2.19). Genes: nadC (A19Y_2024, A0A073CFA7)
  nicotinate beta-D-ribonucleotide + CO2 + diphosphate = quinolinate + 5-phospho-alpha-D-ribose 1-diphosphate + 2 H(+) [RHEA:12733]

Sub-pathway: deamido-NAD(+) from nicotinate D-ribonucleotide
Step 1 of 1: nicotinate-nucleotide adenylyltransferase (EC 2.7.7.18). Genes: nadD (A19Y_2862, A0A073CHD3)
  nicotinate beta-D-ribonucleotide + ATP + H(+) = deamido-NAD(+) + diphosphate [RHEA:22860]

Sub-pathway: NAD(+) from deamido-NAD(+) (L-Gln route)
Step 1 of 1: NAD(+) synthase (glutamine-hydrolyzing) (EC 6.3.5.1). Genes: nadE (A19Y_1111, A0A073CEW2)
  deamido-NAD(+) + L-glutamine + ATP + H2O = L-glutamate + AMP + diphosphate + NAD(+) + H(+) [RHEA:24384]
